Organism: Saccharum spontaneum
Source: MapMan bin assignment (PLAZA 5.0)

Genes assigned to this bin (19):
Sspon.02G0023560-1A, Sspon.02G0023560-2B, Sspon.02G0023560-3D, Sspon.02G0030650-1A, Sspon.02G0030650-1P, Sspon.02G0030650-3C, Sspon.02G0044960-1B, Sspon.02G0044960-2D, Sspon.03G0039750-1C, Sspon.03G0039750-1P, Sspon.03G0039750-2D, Sspon.04G0009450-1A, Sspon.04G0009450-2B, Sspon.04G0009450-3C, Sspon.04G0009450-4D, Sspon.07G0007000-1A, Sspon.07G0007000-2B, Sspon.07G0007000-3C, Sspon.07G0007000-4D

MapMan bin: Protein modification > phosphorylation > protein kinase (NEK)
Identifier: 18.4.14
Parent bin: Protein modification > phosphorylation
